Organism: Venturia inaequalis. Proteins placed by automatic annotation (unreviewed entries).

Other members. Genes: EG327_008979 (A0A8H3VT42), EG327_002321 (A0A8H3ZEZ3)

Pathway: selenocysteinyl-tRNA(Sec) biosynthesis (aminoacyl-trna biosynthesis) in Venturia inaequalis.
